# Protein processing in endoplasmic reticulum - Microcaecilia unicolor
KEGG pathway muo04141
Organism: Microcaecilia unicolor (Eukaryotes > Animals > Amphibians > Gymnophiona)
Genes are placed on KEGG's reference pathway by orthology. The organism may not use every step.
Class: Genetic Information Processing > Folding, sorting and degradation

The endoplasmic reticulum (ER) is a subcellular organelle where proteins are folded with the help of lumenal chaperones. Newly synthesized peptides enter the ER via the sec61 pore and are glycosylated. Correctly folded proteins are packaged into transport vesicles that shuttle them to the Golgi complex. Misfolded proteins are retained within the ER lumen in complex with molecular chaperones. Proteins that are terminally misfolded bind to BiP and are directed toward degradation through the proteasome in a process called ER-associated degradation (ERAD). Accumulation of misfolded proteins in the ER causes ER stress and activates a signaling pathway called the unfolded protein response (UPR). In certain severe situations, however, the protective mechanisms activated by the UPR are not sufficient to restore normal ER function and cells die by apoptosis.

## Interactions and regulation (reference wiring, genes placed by orthology)
  Key: -> activation, -| inhibition, => induced expression, =| repressed expression, --- binding, -+- dissociation, ..> indirect effect, -/- lost interaction, ... state change.
  SEC13/SEC31A/SEC31B --- SEC23A group (SEC23A, SEC23B, SEC24B, SEC24D, SEC24A, SEC24C); SAR1B/SAR1A
  PREB -> SAR1B/SAR1A
  ERO1A -> P4HB group (P4HB, PDIA4, PDIA6, ERP29, TXNDC5)
  BCAP31 --- the complex of SSR1 group (SSR1, SSR2, SSR3, 115463509 [SSR4], 115463510 [SSR4]) + SEC61A1/SEC61B/SEC61G
  SVIP -| UBXN1 group (UBXN1, UBXN4, UBXN2A, UBXN6, UBXN8, NSFL1C); NPLOC4
  SVIP --- VCP/115461786 [VCP]/115466101 [VCP]
  UBXN1 group --- VCP/115461786 [VCP]/115466101 [VCP]
  NPLOC4 --- VCP/115461786 [VCP]/115466101 [VCP]; UFD1
  EIF2AK3 phosphorylates EIF2S1
  EIF2AK3 -> NFE2L2
  EIF2S1 -> ATF4
  ATF4 -> DDIT3
  DDIT3 -| BCL2
  NFE2L2 -> DDIT3
  WFS1 -| ATF6/ATF6B
  ATF6/ATF6B -> DDIT3
  ERN2/ERN1 -> TRAF2; XBP1
  TRAF2 -> MAP3K6/MAP3K5
  MAP3K6/MAP3K5 -> MAP2K7
  MAP2K7 -> MAPK10/MAPK9/MAPK8
  XBP1 -> DDIT3
  BCL2 -| BAX/BAK1
  BAX/BAK1 -> CAPN1 group (CAPN1, CAPN11, CAPN2, 115481010 [CAPN2])

## Genes
  SEC61A1 (115471771): protein transport protein Sec61 subunit alpha [K10956]
  SEC61B (115471490): protein transport protein Sec61 subunit beta [K09481]
  SEC61G (115470526): protein transport protein Sec61 subunit gamma [K07342]
  SEC62 (115478419): translocation protein SEC62 isoform X1 [K12275]
  SEC63 (115467313): translocation protein SEC63 homolog [K09540]
  RPN1 (115472032): dolichyl-diphosphooligosaccharide--protein glycosyltransferase subunit 1 [K12666]
  RPN2 (115475972): dolichyl-diphosphooligosaccharide--protein glycosyltransferase subunit 2 isoform X1 [K12667]
  115457789: dolichyl-diphosphooligosaccharide--protein glycosyltransferase subunit DAD1 [K12668]
  115457791: dolichyl-diphosphooligosaccharide--protein glycosyltransferase subunit DAD1 [K12668]
  DDOST (115456817): dolichyl-diphosphooligosaccharide--protein glycosyltransferase 48 kDa subunit [K12670]
  STT3A (115481532): dolichyl-diphosphooligosaccharide--protein glycosyltransferase subunit STT3A [K07151; EC 2.4.99.18]
  STT3B (115471957): dolichyl-diphosphooligosaccharide--protein glycosyltransferase subunit STT3B [K07151; EC 2.4.99.18]
  MAGT1 (115473795): magnesium transporter protein 1 [K19478]
  TUSC3 (115461549): tumor suppressor candidate 3 [K19478]
  OSTC (115462531): oligosaccharyltransferase complex subunit OSTC [K26501]
  TMEM258 (115468972): transmembrane protein 258 [K26502]
  MOGS (115461222): mannosyl-oligosaccharide glucosidase isoform X1 [K01228; EC 3.2.1.106]
  CKAP4 (115477949): LOW QUALITY PROTEIN: cytoskeleton-associated protein 4 [K13999]
  RRBP1 (115465633): ribosome-binding protein 1 isoform X1 [K14000]
  SIL1 (115476562): nucleotide exchange factor SIL1 [K14001]
  HYOU1 (115481868): hypoxia up-regulated protein 1 isoform X1 [K09486]
  HSPA5 (115472906): endoplasmic reticulum chaperone BiP [K09490; EC 5.6.1.10]
  DNAJB11 (115474179): dnaJ homolog subfamily B member 11 [K09517]
  DNAJC1 (115467911): dnaJ homolog subfamily C member 1 [K09521]
  DNAJC3 (115469081): dnaJ homolog subfamily C member 3 [K09523]
  115457653: dnaJ homolog subfamily C member 3-like [K09523]
  DNAJC10 (115474132): dnaJ homolog subfamily C member 10 isoform X1 [K09530; EC 1.8.4.-]
  HSP90B1 (115477360): endoplasmin [K09487]
  GANAB (115479542): LOW QUALITY PROTEIN: neutral alpha-glucosidase AB [K05546; EC 3.2.1.207]
  PRKCSH (115466022): glucosidase 2 subunit beta isoform X1 [K08288]
  CANX (115475509): calnexin isoform X1 [K08054]
  PDIA3 (115459843): protein disulfide-isomerase A3 [K08056; EC 5.3.4.1]
  CALR3 (115480948): calreticulin-3 [K08057]
  115471964: calreticulin-like [K08057]
  CALR (115466034): calreticulin [K08057]
  MAN1C1 (115480256): mannosyl-oligosaccharide 1,2-alpha-mannosidase IC isoform X1 [K01230; EC 3.2.1.113]
  MAN1A2 (115470665): mannosyl-oligosaccharide 1,2-alpha-mannosidase IB isoform X1 [K01230; EC 3.2.1.113]
  MAN1A1 (115466959): mannosyl-oligosaccharide 1,2-alpha-mannosidase IA [K01230; EC 3.2.1.113]
  MAN1B1 (115472697): endoplasmic reticulum mannosyl-oligosaccharide 1,2-alpha-mannosidase [K23741; EC 3.2.1.209]
  LMAN2 (115476524): vesicular integral-membrane protein VIP36 [K10082]
  LMAN1 (115462909): protein ERGIC-53 isoform X1 [K10080]
  115457094: protein ERGIC-53-like [K10080]
  PREB (115466990): prolactin regulatory element-binding protein isoform X1 [K14003]
  SAR1B (115476577): GTP-binding protein SAR1b [K07953; EC 3.6.5.-]
  SAR1A (115470381): GTP-binding protein SAR1a isoform X1 [K07953; EC 3.6.5.-]
  SEC13 (115471642): protein SEC13 homolog [K14004]
  SEC31A (115461067): protein transport protein Sec31A isoform X1 [K14005]
  SEC31B (115470390): protein transport protein Sec31B isoform X1 [K14005]
  SEC23A (115477307): protein transport protein Sec23A [K14006]
  SEC23B (115465623): protein transport protein Sec23B [K14006]
  SEC24B (115461175): protein transport protein Sec24B isoform X1 [K14007]
  SEC24D (115461751): protein transport protein Sec24D [K14007]
  SEC24A (115476296): LOW QUALITY PROTEIN: protein transport protein Sec24A [K14007]
  SEC24C (115470337): protein transport protein Sec24C [K14007]
  UGGT2 (115469080): LOW QUALITY PROTEIN: UDP-glucose:glycoprotein glucosyltransferase 2 [K11718; EC 2.4.1.-]
  EDEM1 (115472106): ER degradation-enhancing alpha-mannosidase-like protein 1 [K10084]
  EDEM2 (115463190): ER degradation-enhancing alpha-mannosidase-like protein 2 [K10085]
  EDEM3 (115471788): ER degradation-enhancing alpha-mannosidase-like protein 3 [K10086]
  P4HB (115471540): protein disulfide-isomerase [K09580; EC 5.3.4.1]
  PDIA4 (115470763): protein disulfide-isomerase A4 [K09582; EC 5.3.4.1]
  PDIA6 (115467142): LOW QUALITY PROTEIN: protein disulfide-isomerase A6 [K09584; EC 5.3.4.1]
  ERP29 (115480388): endoplasmic reticulum resident protein 29 [K09586]
  TXNDC5 (115473833): thioredoxin domain-containing protein 5 [K13984; EC 5.3.4.1]
  ERO1A (115477289): ERO1-like protein alpha [K10950; EC 1.8.4.-]
  OS9 (115465831): protein OS-9 isoform X1 [K10088]
  ERLEC1 (115465402): endoplasmic reticulum lectin 1 [K14008]
  SSR1 (115473751): translocon-associated protein subunit alpha [K13249]
  SSR2 (115457514): translocon-associated protein subunit beta isoform X1 [K13250]
  SSR3 (115478536): translocon-associated protein subunit gamma [K13251]
  115463509: translocon-associated protein subunit delta-like [K04571]
  115463510: translocon-associated protein subunit delta-like [K04571]
  BCAP31 (115463503): B-cell receptor-associated protein 31 [K14009]
  115476290: LOW QUALITY PROTEIN: translocating chain-associated membrane protein 1-like [K14010]
  TRAM1 (115478145): translocating chain-associated membrane protein 1 [K14010]
  DERL1 (115480171): derlin-1 [K11519]
  DERL3 (115480060): derlin-3 [K13989]
  UBXN1 (115480235): UBX domain-containing protein 1 [K24348]
  UBXN4 (115475160): UBX domain-containing protein 4 isoform X1 [K24348]
  UBXN2A (115467109): UBX domain-containing protein 2A [K24349]
  UBXN6 (115480323): UBX domain-containing protein 6 [K14011]
  UBXN8 (115463747): UBX domain-containing protein 8 isoform X1 [K24351]
  NSFL1C (115475694): NSFL1 cofactor p47 [K14012]
  SVIP (115468750): small VCP/p97-interacting protein [K14014]
  115461786: transitional endoplasmic reticulum ATPase-like [K13525]
  VCP (115462810): transitional endoplasmic reticulum ATPase [K13525]
  115466101: transitional endoplasmic reticulum ATPase-like [K13525]
  NPLOC4 (115459034): nuclear protein localization protein 4 homolog [K14015]
  UFD1 (115480079): ubiquitin recognition factor in ER-associated degradation protein 1 [K14016]
  115475428: heat shock cognate 71 kDa protein-like [K03283]
  HSPA8 (115482041): heat shock cognate 71 kDa protein [K03283]
  115466274: heat shock 70 kDa protein 1B [K03283]
  DNAJA1 (115463634): LOW QUALITY PROTEIN: dnaJ homolog subfamily A member 1 [K09502]
  115457917: dnaJ homolog subfamily A member 1-like [K09502]
  DNAJA2 (115470820): dnaJ homolog subfamily A member 2 [K09503]
  DNAJB1 (115466097): dnaJ homolog subfamily B member 1 [K09507]
  DNAJB2 (115474898): dnaJ homolog subfamily B member 2 isoform X1 [K09508]
  DNAJB12 (115470376): dnaJ homolog subfamily B member 12 [K09518]
  DNAJC5 (115475701): dnaJ homolog subfamily C member 5 isoform X1 [K09525]
  DNAJC5B (115477976): dnaJ homolog subfamily C member 5B [K09525]
  DNAJC5G (115466984): dnaJ homolog subfamily C member 5G isoform X1 [K09525]
  HSP90AA1 (115477177): heat shock protein HSP 90-alpha [K04079]
  HSP90AB1 (115465334): heat shock protein HSP 90-beta [K04079]
  115458986: heat shock protein HSP 90-beta-like [K04079]
  HSPH1 (115468562): heat shock protein 105 kDa [K09485]
  BAG1 (115471072): BAG family molecular chaperone regulator 1 [K09555]
  BAG2 (115465218): BAG family molecular chaperone regulator 2 [K09556]
  HSPBP1 (115466547): hsp70-binding protein 1 [K09562]
  CRYAB (115481543): alpha-crystallin B chain [K09542]
  HSPB6 (115476396): heat shock protein beta-6 [K09542]
  YOD1 (115481519): ubiquitin thioesterase OTU1 [K13719; EC 3.1.2.-]
  PLAA (115463542): phospholipase A-2-activating protein isoform X1 [K14018]
  RAD23B (115463624): UV excision repair protein RAD23 homolog B isoform X1 [K10839]
  RAD23A (115466035): UV excision repair protein RAD23 homolog A isoform X1 [K10839]
  UBQLN1 (115463305): ubiquilin-1 isoform X1 [K04523]
  UBQLN4 (115457503): ubiquilin-4 [K04523]
  NGLY1 (115471838): peptide-N(4)-(N-acetyl-beta- glucosaminyl)asparagine amidase [K01456; EC 3.5.1.52]
  115459116: peptide-N(4)-(N-acetyl-beta- glucosaminyl)asparagine amidase-like [K01456; EC 3.5.1.52]
  ATXN3 (115477371): LOW QUALITY PROTEIN: ataxin-3 [K11863; EC 3.4.22.-]
  UBE4B (115482562): ubiquitin conjugation factor E4 B isoform X1 [K10597; EC 2.3.2.27]
  EIF2AK3 (115461322): eukaryotic translation initiation factor 2-alpha kinase 3 isoform X1 [K08860; EC 2.7.11.1]
  EIF2S1 (115477226): eukaryotic translation initiation factor 2 subunit 1 [K03237]
  NFE2L2 (115475110): LOW QUALITY PROTEIN: nuclear factor erythroid 2-related factor 2 [K05638]
  ATF4 (115473430): cyclic AMP-dependent transcription factor ATF-4 [K04374]
  DDIT3 (115465843): DNA damage-inducible transcript 3 protein [K04452]
  BCL2 (115472967): apoptosis regulator Bcl-2 [K02161]
  ATF6 (115471968): cyclic AMP-dependent transcription factor ATF-6 alpha isoform X1 [K09054]
  ATF6B (115466197): cyclic AMP-dependent transcription factor ATF-6 beta isoform X1 [K09049]
  WFS1 (115461402): wolframin isoform X1 [K14020]
  MBTPS1 (115470543): LOW QUALITY PROTEIN: membrane-bound transcription factor site-1 protease [K08653; EC 3.4.21.112]
  MBTPS2 (115469519): membrane-bound transcription factor site-2 protease [K07765; EC 3.4.24.85]
  XBP1 (115479710): X-box-binding protein 1 isoform X1 [K09027]
  ERN2 (115475539): serine/threonine-protein kinase/endoribonuclease IRE2 isoform X1 [K08852; EC 2.7.11.1, 3.1.26.-]
  ERN1 (115473455): serine/threonine-protein kinase/endoribonuclease IRE1 [K08852; EC 2.7.11.1, 3.1.26.-]
  TRAF2 (115472619): LOW QUALITY PROTEIN: TNF receptor-associated factor 2 [K03173; EC 2.3.2.27]
  MAP3K6 (115479652): LOW QUALITY PROTEIN: mitogen-activated protein kinase kinase kinase 6 [K04426; EC 2.7.11.25]
  MAP3K5 (115466925): mitogen-activated protein kinase kinase kinase 5 isoform X1 [K04426; EC 2.7.11.25]
  MAP2K7 (115466111): dual specificity mitogen-activated protein kinase kinase 7 isoform X1 [K04431; EC 2.7.12.2]
  MAPK10 (115461062): mitogen-activated protein kinase 10 isoform X1 [K04440; EC 2.7.11.24]
  MAPK9 (115476478): LOW QUALITY PROTEIN: mitogen-activated protein kinase 9 [K04440; EC 2.7.11.24]
  MAPK8 (115470198): mitogen-activated protein kinase 8 isoform X1 [K04440; EC 2.7.11.24]
  BAX (115466621): apoptosis regulator BAX [K02159]
  BAK1 (115481830): bcl-2 homologous antagonist/killer [K14021]
  CAPN1 (115480899): calpain-1 catalytic subunit [K01367; EC 3.4.22.52]
  CAPN11 (115465329): calpain-11 [K01367; EC 3.4.22.52]
  115481010: calpain-12-like [K03853; EC 3.4.22.53]
  CAPN2 (115465480): calpain-2 catalytic subunit [K03853; EC 3.4.22.53]
  115471506: E3 ubiquitin-protein ligase MARCH6 [K10661; EC 2.3.2.27]
  115471567: E3 ubiquitin-protein ligase MARCH6-like [K10661; EC 2.3.2.27]
  UBE2J1 (115467276): ubiquitin-conjugating enzyme E2 J1 isoform X1 [K10578; EC 2.3.2.23]
  UBE2J2 (115482626): ubiquitin-conjugating enzyme E2 J2 [K04554; EC 2.3.2.23]
  UBE2G1 (115456648): ubiquitin-conjugating enzyme E2 G1 isoform X1 [K10575; EC 2.3.2.23]
  UBE2G2 (115474467): ubiquitin-conjugating enzyme E2 G2 [K04555; EC 2.3.2.23]
  SYVN1 (115480053): E3 ubiquitin-protein ligase synoviolin isoform X1 [K10601; EC 2.3.2.27]
  RNF5 (115466186): E3 ubiquitin-protein ligase RNF5 [K10666; EC 2.3.2.27]
  RNF185 (115479467): E3 ubiquitin-protein ligase RNF185 [K10666; EC 2.3.2.27]
  SELENOS (115459915): selenoprotein S [K14025]
  115459918: selenoprotein S-like [K14025]
  SEL1L (115477522): protein sel-1 homolog 1 [K14026]
  SEL1L2 (115465685): protein sel-1 homolog 2 [K14026]
  HERPUD1 (115470505): homocysteine-responsive endoplasmic reticulum-resident ubiquitin-like domain member 1 protein isoform X1 [K14027]
  AMFR (115470492): E3 ubiquitin-protein ligase AMFR isoform X1 [K10636; EC 2.3.2.36]
  STUB1 (115475610): E3 ubiquitin-protein ligase CHIP [K09561; EC 2.3.2.27]
  UBE2D3 (115461152): ubiquitin-conjugating enzyme E2 D3 [K06689; EC 2.3.2.23]
  UBE2D4 (115469278): ubiquitin-conjugating enzyme E2 D4 isoform X1 [K06689; EC 2.3.2.23]
  UBE2D1 (115470151): ubiquitin-conjugating enzyme E2 D1 [K06689; EC 2.3.2.23]
  RBX1 (115460141): E3 ubiquitin-protein ligase RBX1 [K03868; EC 2.3.2.32]
  CUL1 (115470481): cullin-1 [K03347]
  SKP1 (115475708): S-phase kinase-associated protein 1 [K03094]
  FBXO2 (115456717): F-box only protein 2 [K10099]
  FBXO44 (115456716): F-box only protein 6-like isoform X1 [K10100]

## Compounds on the reference map, across all species
Calcium cation; (Glc)3 (GlcNAc)2 (Man)9 (Asn)1; (Glc)1 (GlcNAc)2 (Man)9 (Asn)1; (GlcNAc)2 (Man)9 (Asn)1; (GlcNAc)2 (Man)5 (Asn)1; (GlcNAc)2 (Man)8 (Asn)1

## Related pathways
  N-Glycan biosynthesis; Proteasome; Protein export; Apoptosis
